AMP biosynthesis via de novo pathway in Methylobacterium planeticum

Class: Purine metabolism. Proteins placed by automatic annotation (unreviewed entries).

Sub-pathway: AMP from IMP
Step 1 of 2: adenylosuccinate synthase (EC 6.3.4.4). Genes: purA (F6X51_10680, A0A6N6MX14)
  IMP + L-aspartate + GTP = N(6)-(1,2-dicarboxyethyl)-AMP + GDP + phosphate + 2 H(+) [RHEA:15753]
Step 2 of 2: adenylosuccinate lyase (EC 4.3.2.2). Genes: F6X51_10695 (A0A6N6MQ17)
  N(6)-(1,2-dicarboxyethyl)-AMP = fumarate + AMP [RHEA:16853]
  (2S)-2-[5-amino-1-(5-phospho-beta-D-ribosyl)imidazole-4-carboxamido]succinate = 5-amino-1-(5-phospho-beta-D-ribosyl)imidazole-4-carboxamide + fumarate [RHEA:23920]
